Pathway: Protein export - Magnetococcus marinus
KEGG pathway mgm03060
Organism: Magnetococcus marinus (Prokaryotes > Bacteria > other Pseudomonadota > Magnetococcus)
The steps and any description are KEGG's general ones. This genome's genes are matched to them by orthology.
Class: Genetic Information Processing > Folding, sorting and degradation

[Genes]
- ffs (Mmc1_R0020): signal recognition particle 4.5S RNA [K01983]
- Mmc1_2175: protein translocase subunit secA [K03070; EC 7.4.2.8]
- Mmc1_2197: SecA DEAD domain protein [K03070; EC 7.4.2.8]
- Mmc1_3327: protein translocase subunit secA [K03070; EC 7.4.2.8]
- Mmc1_3422: protein translocase subunit secB [K03071]
- Mmc1_3212: preprotein translocase subunit SecD [K03072]
- Mmc1_0834: preprotein translocase subunit SecE [K03073]
- Mmc1_3211: preprotein translocase subunit SecF [K03074]
- Mmc1_1884: preprotein translocase subunit SecG [K03075]
- Mmc1_0867: preprotein translocase subunit SecY [K03076]
- Mmc1_0906: signal peptidase I, Serine peptidase, MEROPS family S26A [K03100; EC 3.4.21.89]
- Mmc1_2146: signal peptidase II, Aspartic peptidase, MEROPS family A08 [K03101; EC 3.4.23.36]
- Mmc1_0503: signal recognition particle subunit FFH/SRP54 (srp54) [K03106; EC 3.6.5.4]
- Mmc1_0623: fused signal recognition particle receptor [K03110]
- Mmc1_1619: sec-independent protein translocase protein TatA [K03116]
- Mmc1_1618: sec-independent protein translocase protein TatB [K03117]
- Mmc1_1617: sec-independent protein translocase protein TatC [K03118]
- Mmc1_3213: preprotein translocase subunit YajC [K03210]
- Mmc1_3757: YidC/Oxa1 family membrane protein insertase [K03217]
